RNA biosynthesis > transcriptional regulation > transcriptional repression > PPD-KIX repressor complex > component PEAPOD
Beta vulgaris, MapMan bin assignment (PLAZA 5.0)

Identifier: 15.5.51.7.1
Parent bin: RNA biosynthesis > transcriptional regulation > transcriptional repression > PPD-KIX repressor complex

Genes assigned to this bin (1):
- EL10Ac3g06512
